MapMan bin: Cell wall organisation > pectin > rhamnogalacturonan I > modification and degradation > beta-galactosidase (BGAL)
Species: Populus trichocarpa
Database: MapMan bin assignment (PLAZA 5.0)
Identifier: 21.3.2.2.3
Parent bin: Cell wall organisation > pectin > rhamnogalacturonan I > modification and degradation

Genes assigned to this bin (19):
- LOC7493931 (beta-galactosidase 5)
- LOC18094334 (beta-galactosidase 15)
- LOC7476854 (beta-galactosidase 15)
- LOC18096747 (beta-galactosidase 1)
- LOC18094855 (beta-galactosidase 1)
- LOC18107085 (beta-galactosidase 9)
- LOC7460969 (beta-galactosidase 16)
- LOC7497590 (beta-galactosidase)
- LOC7472119 (beta-galactosidase 13)
- LOC18096813 (beta-galactosidase 17)
- LOC7463297 (beta-galactosidase 8)
- LOC7479166 (beta-galactosidase 6)
- LOC7470401 (beta-galactosidase 13)
- LOC7467866 (beta-galactosidase 16)
- LOC7470014 (beta-galactosidase 3)
- LOC18104386 (beta-galactosidase 16)
- LOC7480151 (beta-galactosidase 3)
- LOC18100306 (beta-galactosidase 15)
- LOC7467925 (beta-galactosidase 7)
